Glutathione metabolism - Halorarum salinum
KEGG pathway halu00480
Organism: Halorarum salinum (Prokaryotes > Archaea > Methanobacteriota > Halorarum)
Projected from a reference pathway through KEGG orthologs, so not all of it need apply to this organism.
Only part of this genome's gene assignments is listed here.
Class: Metabolism > Metabolism of other amino acids

## Reactions
* Glutathione => Cys-Gly + L-Glutamate. Glutathione + H2O <=> Cys-Gly + L-Glutamate (R00494, EC 3.4.19.13). Catalysed by gamma-glutamyltranspeptidase / glutathione hydrolase: ggt (HUG12_06055).
* Glutathione + L-Amino acid => (5-L-Glutamyl)-L-amino acid + Cys-Gly. Glutathione + L-Amino acid <=> Cys-Gly + (5-L-Glutamyl)-L-amino acid (R01262, EC 2.3.2.2). Catalysed by gamma-glutamyltranspeptidase / glutathione hydrolase: ggt.
* R-S-Glutathione => R-S-Cysteinylglycine + L-Glutamate. R-S-Glutathione + H2O <=> R-S-Cysteinylglycine + L-Glutamate (R03916, EC 2.3.2.2). Catalysed by gamma-glutamyltranspeptidase / glutathione hydrolase: ggt.
* NADP+ => NADPH. Isocitrate + NADP+ <=> 2-Oxoglutarate + CO2 + NADPH + H+ (R00267, EC 1.1.1.42). Catalysed by isocitrate dehydrogenase: icd (HUG12_15820).
* NADP+ => NADPH. 6-Phospho-D-gluconate + NADP+ <=> D-Ribulose 5-phosphate + CO2 + NADPH + H+ (R01528, EC 1.1.1.44). Catalysed by 6-phosphogluconate dehydrogenase: gnd (HUG12_03635).
